Pathway: Cytoskeleton in muscle cells - Neogale vison (American mink)
KEGG pathway nvs04820
Organism: Neogale vison (American mink) (Eukaryotes > Animals > Mammals > Carnivora)
Projected from a reference pathway through KEGG orthologs, so not all of it need apply to this organism.
Class: Cellular Processes > Cell motility

[Genes]
- AMPD1 (122898803): AMP deaminase 1 isoform X1 [K01490; EC 3.5.4.6]
- AMPD2 (122900298): AMP deaminase 2 isoform X1 [K01490; EC 3.5.4.6]
- 122907444: LOW QUALITY PROTEIN: AMP deaminase 2-like [K01490; EC 3.5.4.6]
- AMPD3 (122912721): AMP deaminase 3 isoform X1 [K01490; EC 3.5.4.6]
- ATP1A1 (122900372): sodium/potassium-transporting ATPase subunit alpha-1 [K01539; EC 7.2.2.13]
- ATP1A3 (122912004): sodium/potassium-transporting ATPase subunit alpha-3 [K01539; EC 7.2.2.13]
- 122918068: sodium/potassium-transporting ATPase subunit alpha-4 [K01539; EC 7.2.2.13]
- ATP1A2 (122918344): sodium/potassium-transporting ATPase subunit alpha-2 [K01539; EC 7.2.2.13]
- ATP1B4 (122896991): sodium/potassium-transporting ATPase subunit beta [K01540]
- ATP1B2 (122906717): sodium/potassium-transporting ATPase subunit beta [K01540]
- ATP1B3 (122908556): sodium/potassium-transporting ATPase subunit beta [K01540]
- ATP1B1 (122918463): sodium/potassium-transporting ATPase subunit beta [K01540]
- ENO2 (122891993): gamma-enolase [K01689; EC 4.2.1.11]
- ENO1 (122899417): alpha-enolase [K01689; EC 4.2.1.11]
- ENO3 (122906666): beta-enolase isoform X1 [K01689; EC 4.2.1.11]
- FMN2 (122918509): formin 2 [K02184]
- DAAM1 (122894185): dishevelled associated activator of morphogenesis [K04512]
- DAAM2 (122907680): dishevelled associated activator of morphogenesis [K04512]
- THBS2 (122902545): thrombospondin-2 [K04659]
- COMP (122909568): cartilage oligomeric matrix protein [K04659]
- THBS4 (122918167): thrombospondin-4 [K04659]
- THBS3 (122918251): thrombospondin-3 isoform X1 [K04659]
- DCN (122891305): decorin [K04660]
- LAMA1 (122903025): laminin subunit alpha-1 [K05637]
- LAMA2 (122906782): laminin subunit alpha-2 isoform X1 [K05637]
- ACTB (122895995): actin, cytoplasmic 1 [K05692]
- ACTG1 (122905894): actin, cytoplasmic 2 [K05692]
- VCL (122900811): vinculin isoform X1 [K05700]
- FN1 (122902278): fibronectin isoform X1 [K05717]
- ITGB1 (122892401): integrin beta-1 [K05719]
- MYL1 (122902263): myosin light chain 1 [K05738]
- DIAPH1 (122890061): protein diaphanous homolog 1 isoform X1 [K05740]
- DIAPH2 (122897334): protein diaphanous homolog 2 isoform X1 [K05741]
- DIAPH3 (122907135): protein diaphanous homolog 3 isoform X1 [K05745]
- TNNC1 (122910653): troponin C, slow skeletal and cardiac muscles [K05865]
- SPTAN1 (122917196): spectrin alpha chain, non-erythrocytic 1 isoform X1 [K06114]
- SPTBN5 (122894584): spectrin beta, non-erythrocytic 1/4/5 [K06115]
- SPTBN4 (122912044): spectrin beta, non-erythrocytic 1/4/5 [K06115]
- SPTBN1 (122916482): spectrin beta, non-erythrocytic 1/4/5 [K06115]
- COL1A2 (122904829): collagen alpha-2(I) chain [K06236]
- COL1A1 (122906585): collagen alpha-1(I) chain [K06236]
- 122897668: collagen type IV alpha [K06237]
- COL4A5 (122897670): collagen alpha-5(IV) chain isoform X1 [K06237]
- COL4A4 (122902371): collagen alpha-4(IV) chain isoform X1 [K06237]
- COL4A3 (122902372): collagen alpha-3(IV) chain [K06237]
- COL4A2 (122907241): collagen alpha-2(IV) chain [K06237]
- COL4A1 (122907242): collagen alpha-1(IV) chain [K06237]
- COL6A3 (122902449): collagen alpha-3(VI) chain isoform X1 [K06238]
- COL6A2 (122908220): collagen alpha-2(VI) chain isoform X1 [K06238]
- COL6A1 (122908221): collagen alpha-1(VI) chain [K06238]
- COL6A5 (122908954): collagen alpha-5(VI) chain isoform X1 [K06238]
- COL6A6 (122908955): collagen alpha-6(VI) chain [K06238]
- 122910132: collagen type VI alpha [K06238]
- AGRN (122899318): agrin [K06254]
- HSPG2 (122899545): basement membrane-specific heparan sulfate proteoglycan core protein [K06255]
- SDC1 (122915283): syndecan-1 [K06257]
- DAG1 (122909425): dystroglycan 1 [K06265]
- TLN2 (122893524): talin [K06271]
- TLN1 (122917475): talin [K06271]
- ZYX (122905163): zyxin [K06273]
- ITGA2B (122906138): integrin alpha-IIb [K06476]
- ITGA1 (122894384): integrin alpha-1 [K06480]
- ITGA2 (122894367): integrin alpha-2 [K06481]
- ITGA3 (122906591): integrin alpha-3 [K06482]
- ITGA4 (122902649): integrin alpha-4 isoform X1 [K06483]
- ITGA5 (122892628): integrin alpha-5 [K06484]
- ITGA6 (122902595): integrin alpha-6 isoform X1 [K06485]
- ITGAV (122902666): integrin alpha-V [K06487]
- ITGB3 (122906101): integrin beta-3 [K06493]
- ITGB4 (122905982): integrin beta-4 isoform X1 [K06525]
- ITGA7 (122891646): integrin alpha-7 isoform X1 [K06583]
- ITGA8 (122891465): integrin alpha-8 [K06584]
- ITGA9 (122909085): integrin alpha-9 [K06585]
- ITGA10 (122900421): LOW QUALITY PROTEIN: integrin alpha-10 [K06586]
- ITGA11 (122893363): integrin alpha-11 [K06587]
- ITGB5 (122908860): integrin beta-5 [K06588]
- ITGB6 (122902527): integrin beta-6 isoform X1 [K06589]
- ITGB7 (122892137): integrin beta-7 [K06590]
- ITGB8 (122904886): integrin beta-8 isoform X1 [K06591]
- VCAN (122917798): versican core protein [K06793]
- FBN1 (122894037): fibrillin 1 [K06825]
- NID2 (122893735): nidogen (entactin) [K06826]
- NID1 (122900570): nidogen (entactin) [K06826]
- DSG2 (122902952): desmoglein-2 [K07597]
- DSC2 (122902958): desmocollin-2 isoform X1 [K07601]
- 122890430: LOW QUALITY PROTEIN: vimentin-like [K07606]
- VIM (122891181): vimentin [K07606]
- DES (122902341): desmin [K07610]
- LMNB1 (122892226): lamin-B1 [K07611]
- LMNB2 (122909916): lamin-B2 [K07611]
- BGN (122897025): biglycan [K08118]
- COL9A2 (122899811): collagen alpha-2(IX) chain [K08131]
- COL9A1 (122909583): collagen alpha-1(IX) chain [K08131]
- COL9A3 (122915847): collagen alpha-3(IX) chain [K08131]
- CAPN3 (122892893): calpain-3 isoform X1 [K08573; EC 3.4.22.54]
- ANK2 (122889235): ankyrin-2 [K09255]
- ANK3 (122900695): ankyrin-3 [K09259]
- TPM3 (122918227): tropomyosin 3 [K09290]
- CSRP2 (122892447): cysteine and glycine-rich protein 2 [K09377]
- CSRP3 (122912778): cysteine and glycine-rich protein 3 [K09377]
- CSRP1 (122918782): cysteine and glycine-rich protein 1 [K09377]
- JUP (122906220): junction plakoglobin [K10056]
- MYL2 (122902064): myosin regulatory light chain 2, ventricular/cardiac muscle isoform [K10351]
- MYH9 (122891157): myosin-9 [K10352]
- MYH11 (122895602): myosin-11 isoform X1 [K10352]
- MYH10 (122906748): myosin-10 isoform X1 [K10352]
- MYH14 (122911790): myosin-14 isoform X1 [K10352]
- ACTA1 (122900536): actin, alpha skeletal muscle [K10354]
- CAPZA3 (122892161): F-actin-capping protein subunit alpha-3 [K10364]
- CAPZA1 (122900331): F-actin-capping protein subunit alpha-1 [K10364]
- CAPZA2 (122905008): F-actin-capping protein subunit alpha-2 [K10364]
- CAPZB (122899520): F-actin-capping protein subunit beta isoform X1 [K10365]
- DMD (122897408): dystrophin [K10366]
- TMOD3 (122893004): tropomodulin [K10370]
- TMOD2 (122893715): tropomodulin [K10370]
- TMOD4 (122898834): tropomodulin [K10370]
- TMOD1 (122917432): tropomodulin [K10370]
- TNNI1 (122918179): troponin I, slow skeletal muscle [K10371]
- TNNT1 (122913941): troponin T, slow skeletal muscle [K10372]
- TPM1 (122894710): tropomyosin 1 [K10373]
- 122918734: tropomyosin 1 [K10373]
- TPM2 (122917485): tropomyosin 2 [K10374]
- 122894421: tropomyosin 4 [K10375]
- TPM4 (122909640): tropomyosin 4 [K10375]
- DSP (122912595): desmoplakin [K10381]
- PLEC (122904237): plectin [K10388]
- TRIM54 (122915483): tripartite motif-containing protein 54 [K10653]
- TRIM55 (122904554): tripartite motif-containing protein 55 [K10654]
- TRIM63 (122898617): E3 ubiquitin-protein ligase TRIM63 isoform X1 [K10655; EC 2.3.2.27]
- TNNC2 (122915551): troponin C, skeletal muscle [K12042]
- TNNI2 (122914588): troponin I, fast skeletal muscle [K12043]
- TNNI3 (122913412): troponin I, cardiac muscle [K12044]
- TNNT2 (122918777): troponin T, cardiac muscle [K12045]
- TNNT3 (122914589): troponin T, fast skeletal muscle [K12046]
- ACTC1 (122893521): actin, alpha cardiac muscle [K12314]
- ACTG2 (122914994): actin, gamma-enteric smooth muscle [K12315]
- MYBPC1 (122890864): myosin-binding protein C, slow-type [K12557]
- MYBPC2 (122911782): myosin-binding protein C, fast-type [K12558]
- SGCD (122893575): delta-sarcoglycan [K12563]
- SGCG (122906919): gamma-sarcoglycan [K12564]
- SGCA (122906586): alpha-sarcoglycan [K12565]
- SGCB (122889254): beta-sarcoglycan [K12566]
- TTN (122902638): titin isoform X1 [K12567; EC 2.7.11.1]
- MYBPC3 (122914317): myosin-binding protein C, cardiac-type [K12568]
- EMD (122897263): emerin [K12569]
- LMNA (122918287): lamin [K12641]
- PKP2 (122891154): plakophilin 2 [K12642]
- MYL3 (122909488): myosin light chain 3 [K12749]
- MYL4 (122906103): myosin light chain 4 [K12750]
- MYL5 (122890243): myosin light chain 5 [K12753]
- MYL7 (122904006): myosin regulatory light chain 2, atrial isoform [K12754]
- MYL9 (122916104): myosin regulatory light polypeptide 9 [K12755]
- MYL11 (122895267): myosin regulatory light chain 2, skeletal muscle isoform [K12758]
- ELN (122895650): elastin [K14211]
- FHL1 (122897018): four and a half LIM domains protein 1 [K14365]
- FHL2 (122916408): four and a half LIM domains protein 2 [K14380]
- SDC3 (122899669): syndecan 3 [K16337]
- SDC4 (122916036): syndecan 4 [K16338]
- THBS1 (122894202): thrombospondin-1 [K16857]
- FBLN1 (122891081): fibulin 1/2 [K17307]
- FBLN2 (122909161): fibulin 1/2 [K17307]
- OBSCN (122915101): obscurin [K17531; EC 2.7.11.1]
- NEB (122902496): nebulin [K18267]
- SYNE1 (122903179): nesprin-1 isoform X1 [K19326]
- SYNE2 (122894228): nesprin-2 isoform X1 [K19346]
- SUN2 (122892656): SUN domain-containing protein 2 isoform X1 [K19347]
- SUN1 (122895761): SUN domain-containing protein 1 isoform X1 [K19347]
- LBR (122918692): delta(14)-sterol reductase LBR [K19532; EC 1.3.1.70]
- COL3A1 (122902104): collagen type III alpha [K19720]
- COL24A1 (122900152): collagen type V/XI/XXIV/XXVII, alpha [K19721]
- COL11A1 (122900256): collagen type V/XI/XXIV/XXVII, alpha [K19721]
- COL5A2 (122902106): collagen type V/XI/XXIV/XXVII, alpha [K19721]
- COL5A3 (122909751): collagen type V/XI/XXIV/XXVII, alpha [K19721]
- COL11A2 (122910820): collagen type V/XI/XXIV/XXVII, alpha [K19721]
- COL5A1 (122917104): collagen type V/XI/XXIV/XXVII, alpha [K19721]
- COL27A1 (122917323): collagen type V/XI/XXIV/XXVII, alpha [K19721]
- PDLIM5 (122889382): PDZ and LIM domain protein 5/6/7 [K19867]
- PDLIM7 (122892232): PDZ and LIM domain protein 5/6/7 [K19867]
- LDB3 (122900856): PDZ and LIM domain protein 5/6/7 [K19867]
- MYOT (122891367): myotilin isoform X1 [K19875]
- TCAP (122907628): telethonin [K19879]
- ACTN2 (122900631): alpha-actinin-2 isoform X1 [K21073]
- ACTN3 (122914565): alpha-actinin-3 isoform X1 [K21073]
- ANKRD1 (122900918): ankyrin repeat domain-containing protein 1 [K21433]
- ANKRD2 (122898989): LOW QUALITY PROTEIN: ankyrin repeat domain-containing protein 2 [K21434]
- 122916332: ankyrin repeat domain-containing protein 23-like [K21438]
- 122916439: ankyrin repeat domain-containing protein 23-like [K21438]
- SYNE3 (122893245): nesprin-3 isoform X1 [K21761]
- MYPN (122898904): myopalladin [K22028]
- LMOD2 (122905032): leiomodin [K22030]
- LMOD3 (122910639): leiomodin [K22030]
- LMOD1 (122918786): leiomodin [K22030]
- SSPN (122892021): sarcospan [K22194]
- FBN2 (122892172): fibrillin 2/3 [K23342]
- FBN3 (122910792): fibrillin 2/3 [K23342]
- PDLIM2 (122889775): PDZ and LIM domain protein 1/2/3/4 [K23353]
- PDLIM3 (122889971): PDZ and LIM domain protein 1/2/3/4 [K23353]
- PDLIM1 (122900950): PDZ and LIM domain protein 1/2/3/4 [K23353]
- PDLIM4 (122901649): PDZ and LIM domain protein 1/2/3/4 [K23353]
- SPTBN2 (122913165): spectrin beta, non-erythrocytic 2 [K23932]
- FMNL3 (122892360): formic-like protein [K23957]
- FMNL2 (122902500): formic-like protein [K23957]
- FMNL1 (122906117): formic-like protein [K23957]
- INF2 (122893044): inverted formin-2 [K23958]
- SNTA1 (122916157): alpha-syntrophin [K24063]
- SNTB1 (122904334): beta-syntrophin [K24064]
- SNTB2 (122911302): beta-syntrophin [K24064]
- SYNPO2 (122889196): synaptopodin-2 [K24066]
- MYH8 (122906758): myosin heavy chain 1/2/3/4/8/13/7B/15 [K24220]
- MYH1 (122906761): myosin heavy chain 1/2/3/4/8/13/7B/15 [K24220]
- MYH4 (122906762): myosin heavy chain 1/2/3/4/8/13/7B/15 [K24220]
- 122906763: myosin heavy chain 1/2/3/4/8/13/7B/15 [K24220]
- MYH13 (122907366): myosin heavy chain 1/2/3/4/8/13/7B/15 [K24220]
- 122907791: myosin heavy chain 1/2/3/4/8/13/7B/15 [K24220]
- MYH15 (122910406): myosin heavy chain 1/2/3/4/8/13/7B/15 [K24220]
- MYH7B (122916131): myosin heavy chain 1/2/3/4/8/13/7B/15 [K24220]
- 122899010: four and a half LIM domains protein 3 [K24414]
- FHL3 (122899779): four and a half LIM domains protein 3 [K24414]
- NRAP (122901124): nebulin-related-anchoring protein [K24421]
- MYBPHL (122898783): myosin-binding protein H [K24494]
- MYBPH (122918808): myosin-binding protein H [K24494]
- MYOM2 (122889202): myomesin [K24495]
- MYOM3 (122899573): myomesin [K24495]
- MYOM1 (122903008): myomesin [K24495]
- NEBL (122892452): nebulette [K25865]
- DTNA (122902939): dystrobrevin alpha [K26998]
- SGCE (122904831): epsilon-sarcoglycan [K27061]
- SGCZ (122889941): zeta-sarcoglycan [K27062]
- XIRP2 (122901828): xin actin-binding repeat-containing protein [K27381]
- XIRP1 (122910161): xin actin-binding repeat-containing protein [K27381]
- CKM (122913903): creatine kinase M-type [K27382; EC 2.7.3.2]
- FLNC (122905048): filamin-C [K27393]
- TMEM43 (122909167): transmembrane protein 43 [K27488]
